L-homocysteine biosynthesis in Aurantiacibacter rhizosphaerae

Class: Amino-acid biosynthesis. Proteins placed by automatic annotation (unreviewed entries).

Sub-pathway: L-homocysteine from S-adenosyl-L-homocysteine
Step 1 of 1: adenosylhomocysteinase (EC 3.13.2.1). Genes: ahcY (GRF63_07870, A0A844XBG8)
  S-adenosyl-L-homocysteine + H2O = L-homocysteine + adenosine [RHEA:21708]
